DTTP biosynthesis in Roseateles chitinivorans

Class: Pyrimidine metabolism. Proteins placed by automatic annotation (unreviewed entries).

Member: thymidylate synthase (EC 2.1.1.45). Genes: thyA (CS062_22995, A0A2G9C5B6)
  dUMP + (6R)-5,10-methylene-5,6,7,8-tetrahydrofolate = 7,8-dihydrofolate + dTMP [RHEA:12104]
